A KEGG organism pathway
Organism: Wenzhouxiangella marina (Prokaryotes > Bacteria > other Gammaproteobacteria > Wenzhouxiangella)
Genes are placed on KEGG's reference pathway by orthology. The organism may not use every step.
Only part of this genome's gene assignments is listed here.

[Reactions]
  3-Hydroxy-3-(4-methylpent-3-en-1-yl)glutaryl-CoA => 7-Methyl-3-oxo-6-octenoyl-CoA. 3-Hydroxy-3-(4-methylpent-3-en-1-yl)glutaryl-CoA <=> 7-Methyl-3-oxo-6-octenoyl-CoA + Acetate (R08090, EC 4.1.3.4). Catalysed by hydroxymethylglutaryl-CoA lyase: WM2015_2205.
  7-Methyl-3-oxo-6-octenoyl-CoA => 5-Methylhex-4-enoyl-CoA. 7-Methyl-3-oxo-6-octenoyl-CoA + CoA <=> 5-Methylhex-4-enoyl-CoA + Acetyl-CoA (R08091, EC 2.3.1.16). Catalysed by acetyl-CoA acyltransferase: WM2015_1916.
  (2E)-5-Methylhexa-2,4-dienoyl-CoA => 3-Hydroxy-5-methylhex-4-enoyl-CoA. (2E)-5-Methylhexa-2,4-dienoyl-CoA + H2O <=> 3-Hydroxy-5-methylhex-4-enoyl-CoA (R08093, EC 4.2.1.17). Catalysed by 3-hydroxyacyl-CoA dehydrogenase / enoyl-CoA hydratase / 3-hydroxybutyryl-CoA epimerase: WM2015_1564.
  3-Hydroxy-5-methylhex-4-enoyl-CoA => 5-Methyl-3-oxo-4-hexenoyl-CoA. 3-Hydroxy-5-methylhex-4-enoyl-CoA + NAD+ <=> 5-Methyl-3-oxo-4-hexenoyl-CoA + NADH + H+ (R08094, EC 1.1.1.35). Catalysed by 3-hydroxyacyl-CoA dehydrogenase / enoyl-CoA hydratase / 3-hydroxybutyryl-CoA epimerase: WM2015_1564.
  5-Methyl-3-oxo-4-hexenoyl-CoA => 3-Methylcrotonyl-CoA. 5-Methyl-3-oxo-4-hexenoyl-CoA + CoA <=> 3-Methylcrotonyl-CoA + Acetyl-CoA (R08095, EC 2.3.1.16). Catalysed by acetyl-CoA acyltransferase: WM2015_1916.
  cis-2-Methyl-5-isopropylhexa-2,5-dienoyl-CoA => 3-Hydroxy-2,6-dimethyl-5-methylene-heptanoyl-CoA. cis-2-Methyl-5-isopropylhexa-2,5-dienoyl-CoA + H2O <=> 3-Hydroxy-2,6-dimethyl-5-methylene-heptanoyl-CoA (R06411, EC 4.2.1.17). Catalysed by 3-hydroxyacyl-CoA dehydrogenase / enoyl-CoA hydratase / 3-hydroxybutyryl-CoA epimerase: WM2015_1564.
  trans-2-Methyl-5-isopropylhexa-2,5-dienoyl-CoA => 3-Hydroxy-2,6-dimethyl-5-methylene-heptanoyl-CoA. trans-2-Methyl-5-isopropylhexa-2,5-dienoyl-CoA + H2O <=> 3-Hydroxy-2,6-dimethyl-5-methylene-heptanoyl-CoA (R06412, EC 4.2.1.17). Catalysed by 3-hydroxyacyl-CoA dehydrogenase / enoyl-CoA hydratase / 3-hydroxybutyryl-CoA epimerase: WM2015_1564.

This pathway is Pinene, camphor and geraniol degradation - Wenzhouxiangella marina.
KEGG pathway wma00907
Class: Metabolism > Metabolism of terpenoids and polyketides
